MapMan bin: RNA biosynthesis > RNA polymerase II-dependent transcription > RNA polymerase-II assembly and nuclear import > assembly factor (RPAP3)
Species: Chenopodium quinoa
Database: MapMan bin assignment (MapMan store resource 546)
Identifier: 15.3.1.1
Parent bin: RNA biosynthesis > RNA polymerase II-dependent transcription > RNA polymerase-II assembly and nuclear import

Genes assigned to this bin (6):
- aur62000388-ra
- aur62006743-ra
- aur62015660-ra
- aur62015688-ra
- aur62015693-ra
- aur62031620-ra
